MapMan bin: Protein modification > targeting peptide maturation > endomembrane system
Species: Triticum turgidum
Database: MapMan bin assignment (PLAZA 5.0)
Identifier: 18.11.1
Parent bin: Protein modification > targeting peptide maturation
Child terms with annotated genes: Protein modification > targeting peptide maturation > endomembrane system > SPC endoplasmic signal peptidase complex (12); Protein modification > targeting peptide maturation > endomembrane system > site-1 protease (S1P) (2); Protein modification > targeting peptide maturation > endomembrane system > site-2 protease (S2P) (2); Protein modification > targeting peptide maturation > endomembrane system > signal peptidase (SPP) (15); Protein modification > targeting peptide maturation > endomembrane system > gamma secretase complex (9)

Protein modification > targeting peptide maturation > endomembrane system > SPC endoplasmic signal peptidase complex (12):
TRITD1Av1G149230 TRITD1Bv1G141150 TRITD2Av1G192000 TRITD2Bv1G158060 TRITD3Av1G009420 TRITD3Av1G215620 TRITD3Bv1G011060 TRITD3Bv1G200930 TRITD5Av1G224620 TRITD5Bv1G185960 TRITD6Av1G199950 TRITD6Bv1G194130

Protein modification > targeting peptide maturation > endomembrane system > site-1 protease (S1P) (2):
TRITD7Av1G036750, TRITD7Bv1G008650

Protein modification > targeting peptide maturation > endomembrane system > site-2 protease (S2P) (2):
TRITD3Av1G157400, TRITD3Bv1G137950

Protein modification > targeting peptide maturation > endomembrane system > signal peptidase (SPP) (15):
TRITD3Av1G240510, TRITD3Av1G269170, TRITD3Bv1G232040, TRITD3Bv1G263770, TRITD4Av1G261920, TRITD6Av1G008980, TRITD6Av1G223200, TRITD6Bv1G014170, TRITD6Bv1G223570, TRITD7Av1G000080, TRITD7Av1G000130, TRITD7Av1G120290, TRITD7Av1G279940, TRITD7Bv1G098410, TRITD7Bv1G233770

Protein modification > targeting peptide maturation > endomembrane system > gamma secretase complex (9):
TRITD3Av1G094530, TRITD3Av1G275480, TRITD3Bv1G094580, TRITD3Bv1G270100, TRITD3Bv1G272180, TRITD4Av1G178230, TRITD4Bv1G025920, TRITD6Av1G185690, TRITD6Bv1G174780
